One subsystem of EMBL GEMs Borrelia mayonii MN14 1420, a genome-scale metabolic model of Borrelia mayonii MN14 1420: 49 reactions and 1 gene.
The model file names no subsystems; reactions are grouped by the subsystem or pathway that their identifiers have in BiGG, VMH, KEGG or MetaCyc, so a group may be only a fragment of its pathway.

- 4-Hydroxy-benzyl alcohol [extracellular space] <-> 4-Hydroxy-benzyl alcohol [periplasm]. 4-hydroxy-benzyl alcohol transport via diffusion (extracellular to periplasm), encoded by WP_075551981.1.
- L-alanine-D-glutamate-meso-2,6-diaminoheptanedioate-D-alanine [extracellular space] <-> L-alanine-D-glutamate-meso-2,6-diaminoheptanedioate-D-alanine [periplasm]. LalaDgluMdapDala (pentapeptide) transport via diffusion (extracellular to periplasm), no gene assigned.
- Acetate [extracellular space] <-> Acetate [periplasm]. Acetate transport via diffusion (extracellular to periplasm), encoded by WP_075551981.1.
- Adenine [extracellular space] <-> Adenine [periplasm]. Adenine transport via diffusion (extracellular to periplasm), no gene assigned.
- N-Acetyl-D-glucosamine(anhydrous)N-Acetylmuramic acid [extracellular space] <-> N-Acetyl-D-glucosamine(anhydrous)N-Acetylmuramic acid [periplasm]. GlcNAc-anhMurNAc transport via diffusion (extracellular to periplasm), no gene assigned.
- Butyrate (n-C4:0) [extracellular space] <-> Butyrate (n-C4:0) [periplasm]. Butyrate transport via diffusion (extracellular to periplasm), encoded by WP_075551981.1.
- Calcium [extracellular space] <-> Calcium [periplasm]. Calcium (Ca+2) transport via diffusion (extracellular to periplasm) (EC 3.6.3.8), encoded by WP_075551981.1.
- Cadmium [extracellular space] <-> Cadmium [periplasm]. Cadmium (Cd+2) transport via diffusion (extracellular to periplasm), encoded by WP_075551981.1.
- N,N'-diacetylchitobiose [extracellular space] <-> N,N'-diacetylchitobiose [periplasm]. Chitobiose transport via diffusion (extracellular to periplasm), no gene assigned.
- Chloride [extracellular space] <-> Chloride [periplasm]. Chloride (Cl-1) transport via diffusion (extracellular to periplasm), encoded by WP_075551981.1.
- CO2 [extracellular space] <-> CO2 [periplasm]. CO2 transport via diffusion (extracellular to periplasm), encoded by WP_075551981.1.
- Co2+ [extracellular space] <-> Co2+ [periplasm]. Cobalt (Co+2) transport via diffusion (extracellular to periplasm), encoded by WP_075551981.1.
- Cu2+ [extracellular space] <-> Cu2+ [periplasm]. Copper (Cu+2) transport via diffusion (extracellular to periplasm), encoded by WP_075551981.1.
- D-Alanine [extracellular space] <-> D-Alanine [periplasm]. D-Alanine transport via diffusion (extracellular to periplasm), no gene assigned.
- Ethanol [extracellular space] <-> Ethanol [periplasm]. Ethanol transport via diffusion (extracellular to periplasm), encoded by WP_075551981.1.
- Fe2+ [extracellular space] <-> Fe2+ [periplasm]. Iron (II) transport via diffusion (extracellular to periplasm), encoded by WP_075551981.1.
- Fe3+ [extracellular space] <-> Fe3+ [periplasm]. Iron (III) transport via diffusion (extracellular to periplasm), encoded by WP_075551981.1.
- Formate [extracellular space] <-> Formate [periplasm]. Formate transport via diffusion (extracellular to periplasm), encoded by WP_075551981.1.
- D-Glucose [extracellular space] <-> D-Glucose [periplasm]. Glucose transport via diffusion (extracellular to periplasm), no gene assigned.
- D-Glucuronate [extracellular space] <-> D-Glucuronate [periplasm]. D-glucuronat transport via diffusion (extracellular to periplasm), encoded by WP_075551981.1.
- Glycerol [extracellular space] <-> Glycerol [periplasm]. Glycerol transport via diffusion (extracellular to periplasm), encoded by WP_075551981.1.
- H2O [extracellular space] <-> H2O [periplasm]. H2O transport via diffusion (extracellular to periplasm), encoded by WP_075551981.1 (can also be spontaneous).
- Hydrogen sulfide [extracellular space] <-> Hydrogen sulfide [periplasm]. H2s transport via diffusion (extracellular to periplasm), no gene assigned.
- H2 [extracellular space] <-> H2 [periplasm]. Hydrogen transport via diffusion (extracellular to periplasm), encoded by WP_075551981.1.
- H+ [extracellular space] <-> H+ [periplasm]. Proton transport via diffusion (extracellular to periplasm), encoded by WP_075551981.1.
- Hexanoate (n-C6:0) [extracellular space] <-> Hexanoate (n-C6:0) [periplasm]. Hexanoate transport via diffusion (extracellular to periplasm), no gene assigned.
- Hypoxanthine [extracellular space] <-> Hypoxanthine [periplasm]. Hypoxanthine transport via diffusion (extracellular to periplasm), encoded by WP_075551981.1.
- L-Isoleucine [extracellular space] <-> L-Isoleucine [periplasm]. L-isoleucine transport via diffusion (extracellular to periplasm), encoded by WP_075551981.1.
- Potassium [extracellular space] <-> Potassium [periplasm]. Potassium transport via diffusion (extracellular to periplasm), encoded by WP_075551981.1.
- L-Leucine [extracellular space] <-> L-Leucine [periplasm]. L-leucine transport via diffusion (extracellular to periplasm), encoded by WP_075551981.1.
- L-Lysine [extracellular space] <-> L-Lysine [periplasm]. L-lysine transport via diffusion (extracellular to periplasm), encoded by WP_075551981.1.
- Methanol [extracellular space] <-> Methanol [periplasm]. Methanol transport via diffusion (extracellular to periplasm), encoded by WP_075551981.1.
- L-Methionine [extracellular space] <-> L-Methionine [periplasm]. L-methionine transport via diffusion (extracellular to periplasm), no gene assigned.
- Magnesium [extracellular space] <-> Magnesium [periplasm]. Magnesium (Mg+2) transport via diffusion (extracellular to periplasm), encoded by WP_075551981.1.
- Mn2+ [extracellular space] <-> Mn2+ [periplasm]. Manganese (Mn+2) transport via diffusion (extracellular to periplasm), encoded by WP_075551981.1.
- Sodium [extracellular space] <-> Sodium [periplasm]. Sodium transport via diffusion (extracellular to periplasm), encoded by WP_075551981.1.
- Ammonium [extracellular space] <-> Ammonium [periplasm]. Ammonia transport via diffusion (extracellular to periplasm), encoded by WP_075551981.1 (can also be spontaneous).
- Nickel [extracellular space] <-> Nickel [periplasm]. Nickel transport via diffusion (extracellular to periplasm), encoded by WP_075551981.1.
- Nitrite [extracellular space] <-> Nitrite [periplasm]. Nitrite transport via diffusion (extracellular to periplasm), encoded by WP_075551981.1.
- Nitrate [extracellular space] <-> Nitrate [periplasm]. Nitrate transport via diffusion (extracellular to periplasm), encoded by WP_075551981.1.
- Phosphate [extracellular space] <-> Phosphate [periplasm]. Phosphate transport via diffusion (extracellular to periplasm), encoded by WP_075551981.1.
- (R)-Pantothenate [extracellular space] <-> (R)-Pantothenate [periplasm]. Pantothenate transport via diffusion (extracellular to periplasm), no gene assigned.
- L-Prolinylglycine [extracellular space] <-> L-Prolinylglycine [periplasm]. L-Prolinylglycine transport via diffusion (extracellular to periplasm), no gene assigned.
- Pyruvate [extracellular space] <-> Pyruvate [periplasm]. Pyruvate transport via diffusion (extracellular to periplasm), encoded by WP_075551981.1.
- Sulfite [extracellular space] <-> Sulfite [periplasm]. Sulfite transport via diffusion (extracellular to periplasm), encoded by WP_075551981.1.
- Sulfate [extracellular space] <-> Sulfate [periplasm]. Sulfate transport via diffusion (extracellular to periplasm), encoded by WP_075551981.1.
- Thiosulfate [extracellular space] <-> Thiosulfate [periplasm]. Thiosulfate transport via diffusion (extracellular to periplasm), encoded by WP_075551981.1.
- L-Valine [extracellular space] <-> L-Valine [periplasm]. L-valine transport via diffusion (extracellular to periplasm), encoded by WP_075551981.1.
- Zinc [extracellular space] <-> Zinc [periplasm]. Zinc (Zn+2) transport via diffusion (extracellular to periplasm), encoded by WP_075551981.1.

Subsystem: Transport, Outer Membrane Porin